Ligand: nppb
Organism: Xenopus tropicalis

Receptors in cell-cell communication lists:
npr1: listed by ConnectomeDB2025; inferred from the human pair; PMID 1309330, 39261724
npr2: listed by ConnectomeDB2025; inferred from the human pair; PMID 2570358
npr3: listed by ConnectomeDB2025; inferred from the human pair; PMID 11533490, 1309330, 7901875